Polyamine metabolism > putrescine biosynthesis > cytosolic pathway > ornithine decarboxylase
Fragaria vesca, MapMan bin assignment (PLAZA 5.0)

Identifier: 8.1.2.1
Parent bin: Polyamine metabolism > putrescine biosynthesis > cytosolic pathway

Genes assigned to this bin (4):
- FvH4_4g27890
- FvH4_4g24730
- FvH4_4g24751
- FvH4_4g24750
